Exchange and demand reactions in Pseudomonas syringae pv syringae B728a
Subsystem of EMBL GEMs Pseudomonas syringae pv syringae B728a, a genome-scale metabolic model of Pseudomonas syringae pv syringae B728a. It holds 190 reactions.

Boundary reactions, extracellular space, both ways: D-Glucose; H2O; H+; 2-Phosphoglycolate; 3,4-Dihydroxybenzoate; 3,4-Dihydroxy-trans-cinnamate; L-Leucine; 3 Hydroxyphenylacetic acid; 3-Methylbutanoic acid; 3-Oxoadipate; 4-Hydroxybenzoate; L-Alanine; Chloride; L-Arabinose; 4-Aminobutanoate; Acetoacetate; Acetaldehyde; Acetate; 4-Amino-4-deoxy-L-arabinose modified core oligosaccharide lipid A; Phosphate; Adenosine; Inosine; Ammonium; Adenine; 2-Oxoglutarate; D-Alanine; L-Glutamine; Glycine; L-Serine; L-Arginine; Allantoin; Maltose; N-Acetyl-D-glucosamine(anhydrous)N-Acetylmuramic acid; D Arabinose; Fe3+; L-Lysine; Ornithine; L-Ascorbate; L-Aspartate; L-Phenylalanine; Arsenite; Arsenate; Potassium; L-Proline; Beta-Alanine; Cellobiose; Methanol; R R 2 3 Butanediol; Butanol; Butanesulfonate; Butanesulfonate; Butyrate (n-C4:0); Benzoate; Calcium; Choline sulfate; Citrate; Magnesium; Mn2+; Co2+; Zinc; Succinate; Formate; Oxalate; CO2; Coniferol; Cytosine; Cu2+; Cu+; Cyanate; O2; L-Glutamate; Diacetyl; Decanoate (n-C10:0); Dodecanoate (n-C12:0); Deoxyribose; Phosphoethanolamine KDO(2)-lipid (A); D-Galacturonate; Hexadecanoate (n-C16:0); Hexadecenoate (n-C16:1); Octadecanoate (n-C18:0); Octadecenoate (n-C18:1); Tetradecanoate (n-C14:0); Ethanolamine; Ethanesulfonate; Ethanesulfonate; Ethanol; H2; Fe2+; Fe(III)dicitrate; Enterochelin; Fe-enterobactin; D-Fructose; Fumarate; D-Glucose 1-phosphate; Sn-Glycero-3-phosphocholine; Sn-Glycero-3-phospho-1-inositol; Glycerophosphoserine; Alpha-D-Galactose 1-phosphate; D-Galactose; D-Galactonate; D Galactarate; D-Galactarate; D-Gluconate; D-Glucarate; D-Glucuronate; Glycerol 3-phosphate; D-Glyceraldehyde; Glycine betaine; Glycerol 2-phosphate; (R)-Glycerate; Glycerol; Guanine; Carbonic acid; Hydrogen sulfide; 3-hydroxycinnamic acid; Hexanesulfonate; L-Histidine; 4-Hydroxyphenylacetate; 3-(3-hydroxy-phenyl)propionate; Hypoxanthine; Taurine; Isobutyrate; Isocitrate; Indole 3 acetaldehyde; L-Isoleucine; Indole; Myo-Inositol; Isethionic acid; Isethionate; KDO(2)-lipid IV(A); Lactose; L-Lactate; D-Malate; Maltoheptaose; D-Mannose 1-phosphate; D-Mannose 6-phosphate; Melibiose; L-Methionine; Molybdate; Methanesulfonate; NMN; Nitrite; N Ribosylnicotinamide C11H15N2O5; Nitrate; Uridine; Octanoate (n-C8:0); Phenylacetaldehyde; Phenylacetic acid; Phthiocerol dimycocerosate A (Mtb); Propionate (n-C3:0).

Boundary reactions, extracellular space, both ways: 1-Propanol; Phenylpropanoate; L-Prolinylglycine; Putrescine; Pyruvate; Quinate; Sulfate; L-Tyrosine; L-Valine; Raffinose; Ribitol; Spermidine; D-Ribose; Salmochelin-S4-Fe-III; Salmochelin-S4; D-Sorbitol; Shikimate; Sulfite; Sulfur; Sucrose; Sulfoacetate; Sulfoacetate; Trans 4 Hydroxycinnamate; D-tartrate; Toluene; Trehalose; Thiosulfate; Tetradecenoate (n-C14:1); Uracil; Xylan (12 backbone units, 3 glcur side chain); Xylan (4 backbone units, 1 glcur side chain); Xylan (8 backbone units, 2 glcur side chain); D-Xylose.

Boundary reactions, cytosol, leaves the system: 2-Octaprenyl-6-hydroxyphenol; 4-Hydroxy-benzyl alcohol; 5'-deoxyribose; Bis-molybdopterin guanine dinucleotide; Heme O; Lipoate (protein bound); Siroheme.